Protein modification > phosphorylation > TKL protein kinase superfamily > receptor-like protein kinase (RLCK-VI)
Cenchrus purpureus, MapMan bin assignment (PLAZA 5.0)

Identifier: 18.4.1.36
Parent bin: Protein modification > phosphorylation > TKL protein kinase superfamily

Genes assigned to this bin (12):
GWHGAORA011061, GWHGAORA055251, GWHGAORA036228, GWHGAORA040344, GWHGAORA005225, GWHGAORA029193, GWHGAORA012479, GWHGAORA040395, GWHGAORA057274, GWHGAORA011075, GWHGAORA042614, GWHGAORA005271
